Heme A biosynthesis in Planococcus koreensis

Class: Porphyrin-containing compound metabolism. Proteins placed by automatic annotation (unreviewed entries).

Sub-pathway: heme A from heme O
Step 1 of 1: heme a synthase (EC 1.17.99.9). Genes: ctaA (HNQ44_000441, A0A7W8FR01)
  Fe(II)-heme o + 2 A + H2O = Fe(II)-heme a + 2 AH2 [RHEA:63388]
